Pathway: Lysine degradation - Drosophila serrata
KEGG pathway dsr00310
Organism: Drosophila serrata (Eukaryotes > Animals > Insects > Diptera)
The steps and any description are KEGG's general ones. This genome's genes are matched to them by orthology.
Class: Metabolism > Amino acid metabolism

## Lysine degradation, lysine => saccharopine => acetoacetyl-CoA (module M00032, partly present)
(1) L-Lysine => N6-(L-1,3-Dicarboxypropyl)-L-lysine. N6-(L-1,3-Dicarboxypropyl)-L-lysine + NADP+ + H2O <=> L-Lysine + 2-Oxoglutarate + NADPH + H+ (R00716, EC 1.5.1.8). Catalysed by alpha-aminoadipic semialdehyde synthase: LKRSDH (110177043).
(2) N6-(L-1,3-Dicarboxypropyl)-L-lysine <=> L-2-Aminoadipate 6-semialdehyde. N6-(L-1,3-Dicarboxypropyl)-L-lysine + NAD+ + H2O <=> L-Glutamate + L-2-Aminoadipate 6-semialdehyde + NADH + H+ (R02313, EC 1.5.1.9). Catalysed by alpha-aminoadipic semialdehyde synthase: LKRSDH.
(3) L-2-Aminoadipate 6-semialdehyde => L-2-Aminoadipate. L-2-Aminoadipate 6-semialdehyde + NAD+ + H2O <=> L-2-Aminoadipate + NADH + H+ (R03102, EC 1.2.1.31). Catalysed by aldehyde dehydrogenase family 7 member A1: Aldh7A1 (110190220). Alternatively: L-2-Aminoadipate 6-semialdehyde + NADP+ + H2O <=> L-2-Aminoadipate + NADPH + H+ (R03103, EC 1.2.1.31). Catalysed by aldehyde dehydrogenase family 7 member A1: Aldh7A1.
(4) L-2-Aminoadipate <=> 2-Oxoadipate. Reaction R01939. No gene is listed for this step.
(5) 2-Oxoadipate + Enzyme N6-(lipoyl)lysine => [Dihydrolipoyllysine-residue succinyltransferase] S-glutaryldihydrolipoyllysine. 2-Oxoadipate + Enzyme N6-(lipoyl)lysine <=> [Dihydrolipoyllysine-residue succinyltransferase] S-glutaryldihydrolipoyllysine + CO2 (R01940, EC 1.2.4.-). Catalysed by 2-oxoadipate dehydrogenase E1 component: 110187006. Alternatively: 2-Oxoadipate + Thiamin diphosphate <=> 4-Carboxy-1-hydroxybutyryl-ThPP + CO2 (R13166, EC 1.2.4.-). Catalysed by 2-oxoadipate dehydrogenase E1 component: 110187006. Then: 4-Carboxy-1-hydroxybutyryl-ThPP + Enzyme N6-(lipoyl)lysine <=> [Dihydrolipoyllysine-residue succinyltransferase] S-glutaryldihydrolipoyllysine + Thiamin diphosphate (R13167, EC 1.2.4.-). Catalysed by 2-oxoadipate dehydrogenase E1 component: 110187006.
(6) [Dihydrolipoyllysine-residue succinyltransferase] S-glutaryldihydrolipoyllysine => Glutaryl-CoA. Glutaryl-CoA + Enzyme N6-(dihydrolipoyl)lysine <=> CoA + [Dihydrolipoyllysine-residue succinyltransferase] S-glutaryldihydrolipoyllysine (R02571, EC 2.3.1.61). Catalysed by 2-oxoglutarate dehydrogenase E2 component (dihydrolipoamide succinyltransferase): 110177416.
- Alternative to steps 5-6: 2-Oxoadipate => Glutaryl-CoA. 2-Oxoadipate + CoA + NAD+ <=> Glutaryl-CoA + CO2 + NADH + H+ (R01933, EC 1.2.1.-). Catalysed by dihydrolipoyl dehydrogenase: 110178959; 2-oxoglutarate dehydrogenase E2 component (dihydrolipoamide succinyltransferase): 110177416; 2-oxoadipate dehydrogenase E1 component: 110187006.
(7) New starting compound: Enzyme N6-(dihydrolipoyl)lysine => Enzyme N6-(lipoyl)lysine. Enzyme N6-(dihydrolipoyl)lysine + NAD+ <=> Enzyme N6-(lipoyl)lysine + NADH + H+ (R07618, EC 1.8.1.4). Catalysed by dihydrolipoyl dehydrogenase: 110178959.
(8) From the product of step 6: Glutaryl-CoA => Crotonoyl-CoA. Glutaryl-CoA + Electron-transferring flavoprotein <=> Crotonoyl-CoA + Reduced electron-transferring flavoprotein + CO2 (R02488, EC 1.3.8.6). Catalysed by glutaryl-CoA dehydrogenase: 110180581.
(9) Crotonoyl-CoA => (S)-3-Hydroxybutanoyl-CoA. (S)-3-Hydroxybutanoyl-CoA <=> Crotonoyl-CoA + H2O (R03026, EC 4.2.1.17). Catalysed by enoyl-CoA hydratase: Echs1 (110189403); enoyl-CoA hydratase / long-chain 3-hydroxyacyl-CoA dehydrogenase: Mtpalpha (110176800).
(10) (S)-3-Hydroxybutanoyl-CoA <=> Acetoacetyl-CoA. Reaction R01975. No gene is listed for this step.

## Further reactions
- Acetoacetyl-CoA => Acetyl-CoA. 2 Acetyl-CoA <=> CoA + Acetoacetyl-CoA (R00238, EC 2.3.1.9). Catalysed by acetyl-CoA C-acetyltransferase: Acat1 (110184531), Acat2 (110186976).
- Protein lysine => Procollagen 5-hydroxy-L-lysine. Protein lysine + 2-Oxoglutarate + Oxygen <=> Procollagen 5-hydroxy-L-lysine + Succinate + CO2 (R03376, EC 1.14.11.4). Catalysed by procollagen-lysine,2-oxoglutarate 5-dioxygenase, invertebrate: Plod (110190243).
- Procollagen 5-hydroxy-L-lysine => 5-(D-Galactosyloxy)-L-lysine-procollagen. UDP-alpha-D-galactose + Procollagen 5-hydroxy-L-lysine <=> UDP + 5-(D-Galactosyloxy)-L-lysine-procollagen (R03380, EC 2.4.1.50). Catalysed by collagen beta-1,O-galactosyltransferase: 110187409.
- L-Hydroxylysine => 5-Phosphooxy-L-lysine. GTP + L-Hydroxylysine <=> GDP + 5-Phosphooxy-L-lysine (R03378, EC 2.7.1.81). Catalysed by hydroxylysine kinase: 110187535.
- Protein lysine => Protein N6-methyl-L-lysine. Protein lysine + S-Adenosyl-L-methionine <=> Protein N6-methyl-L-lysine + S-Adenosyl-L-homocysteine (R03875, EC 2.1.1.354, 2.1.1.355, 2.1.1.356, 2.1.1.357, 2.1.1.359, 2.1.1.360, 2.1.1.361, 2.1.1.367, 2.1.1.60). Catalysed by [histone H3]-lysine9 N-methyltransferase (ecotropic virus integration site 1 protein): ham (110176918); [histone H3]-lysine4 N-trimethyltransferase ASH1L: ash1 (110189866); [histone H3]-lysine4 N-trimethyltransferase MLL1: trx (110186923); [histone H3]-lysine4 N-trimethyltransferase MLL3: trr (110179623); [histone H3]-lysine9 N-trimethyltransferase EHMT: G9a (110180428); [histone H3]-lysine4 N-trimethyltransferase SETD1: Set1 (110185348); [histone H3]-lysine36 N-trimethyltransferase: Set2 (110182093); [histone H3]-lysine36 N-dimethyltransferase NSD2: NSD (110188397); [histone H3]-lysine4/36 N-trimethyltransferase SMYD: Smyd3 (110179510); [histone H3]-lysine79 N-trimethyltransferase: gpp (110191935); [histone H4]-lysine20 N-methyltransferase SETD8: Set8 (110176489); [histone H3]-lysine27 N-trimethyltransferase EZH2: E(z) (110185151); [histone H3]-lysine36 N-dimethyltransferase SETMAR: 110191434; calmodulin-lysine N-methyltransferase: 110180313, 110182701.
- Protein N6-methyl-L-lysine => Protein N6,N6-dimethyl-L-lysine. S-Adenosyl-L-methionine + Protein N6-methyl-L-lysine <=> S-Adenosyl-L-homocysteine + Protein N6,N6-dimethyl-L-lysine (R04866, EC 2.1.1.354, 2.1.1.355, 2.1.1.356, 2.1.1.357, 2.1.1.359, 2.1.1.360, 2.1.1.362, 2.1.1.60). Catalysed by [histone H3]-lysine4 N-trimethyltransferase ASH1L: ash1; [histone H3]-lysine4 N-trimethyltransferase MLL1: trx; [histone H3]-lysine4 N-trimethyltransferase MLL3: trr; [histone H3]-lysine9 N-trimethyltransferase EHMT: G9a; [histone H3]-lysine4 N-trimethyltransferase SETD1: Set1; [histone H3]-lysine36 N-trimethyltransferase: Set2; [histone H3]-lysine36 N-dimethyltransferase NSD2: NSD; [histone H3]-lysine4/36 N-trimethyltransferase SMYD: Smyd3; [histone H3]-lysine79 N-trimethyltransferase: gpp; [histone H4]-N-methyl-L-lysine20 N-methyltransferase: Hmt4-20 (110178198); [histone H3]-lysine27 N-trimethyltransferase EZH2: E(z); [histone H3]-lysine36 N-dimethyltransferase SETMAR: 110191434; calmodulin-lysine N-methyltransferase: 110180313, 110182701.
- Protein N6,N6-dimethyl-L-lysine => Protein N6,N6,N6-trimethyl-L-lysine. S-Adenosyl-L-methionine + Protein N6,N6-dimethyl-L-lysine <=> S-Adenosyl-L-homocysteine + Protein N6,N6,N6-trimethyl-L-lysine (R04867, EC 2.1.1.354, 2.1.1.355, 2.1.1.356, 2.1.1.359, 2.1.1.360, 2.1.1.366, 2.1.1.60). Catalysed by [histone H3]-lysine4 N-trimethyltransferase ASH1L: ash1; [histone H3]-lysine4 N-trimethyltransferase MLL1: trx; [histone H3]-lysine4 N-trimethyltransferase MLL3: trr; [histone H3]-lysine9 N-trimethyltransferase EHMT: G9a; [histone H3]-N6,N6-dimethyl-lysine9 N-methyltransferase: egg (110189614); [histone H3]-lysine4 N-trimethyltransferase SETD1: Set1; [histone H3]-lysine36 N-trimethyltransferase: Set2; [histone H3]-lysine36 N-dimethyltransferase NSD2: NSD; [histone H3]-lysine4/36 N-trimethyltransferase SMYD: Smyd3; [histone H3]-lysine79 N-trimethyltransferase: gpp; [histone H3]-lysine27 N-trimethyltransferase EZH2: E(z); calmodulin-lysine N-methyltransferase: 110180313, 110182701.
- N6,N6,N6-Trimethyl-L-lysine => (3S)-3-Hydroxy-N6,N6,N6-trimethyl-L-lysine. N6,N6,N6-Trimethyl-L-lysine + 2-Oxoglutarate + Oxygen <=> (3S)-3-Hydroxy-N6,N6,N6-trimethyl-L-lysine + Succinate + CO2 (R03451, EC 1.14.11.8). Catalysed by trimethyllysine dioxygenase: Tmlh (110188200).
- 4-Trimethylammoniobutanal => 4-Trimethylammoniobutanoate. 4-Trimethylammoniobutanal + NAD+ + H2O <=> 4-Trimethylammoniobutanoate + NADH + H+ (R03283, EC 1.2.1.3). Catalysed by aldehyde dehydrogenase (NAD+): Aldh (110183748), 110186575; aldehyde dehydrogenase family 7 member A1: Aldh7A1.
- 4-Trimethylammoniobutanoate => Carnitine. 4-Trimethylammoniobutanoate + 2-Oxoglutarate + Oxygen <=> Carnitine + Succinate + CO2 (R02397, EC 1.14.11.1). Catalysed by gamma-butyrobetaine dioxygenase: 110179632, 110180797, 110181902.
